Peptidoglycan biosynthesis - Pseudomonas muyukensis
KEGG pathway pmuy00550
Organism: Pseudomonas muyukensis (Prokaryotes > Bacteria > other Gammaproteobacteria > Pseudomonas)
Derived from the reference map by orthology, which does not show that the pathway is active here.
Class: Metabolism > Glycan biosynthesis and metabolism

Reactions:
* UDP-N-acetyl-alpha-D-glucosamine => UDP-N-acetyl-3-(1-carboxyvinyl)-D-glucosamine. Phosphoenolpyruvate + UDP-N-acetyl-alpha-D-glucosamine <=> UDP-N-acetyl-3-(1-carboxyvinyl)-D-glucosamine + Orthophosphate (R00660, EC 2.5.1.7). Catalysed by UDP-N-acetylglucosamine 1-carboxyvinyltransferase: murA (KSS95_22780).
* UDP-N-acetyl-3-(1-carboxyvinyl)-D-glucosamine => UDP-N-acetylmuramate. UDP-N-acetylmuramate + NAD+ <=> UDP-N-acetyl-3-(1-carboxyvinyl)-D-glucosamine + NADH + H+ (R03191, EC 1.3.1.98). Catalysed by UDP-N-acetylmuramate dehydrogenase: murB (KSS95_10340).
* UDP-N-acetylmuramate => UDP-N-acetylmuramoyl-L-alanine. ATP + UDP-N-acetylmuramate + L-Alanine <=> ADP + Orthophosphate + UDP-N-acetylmuramoyl-L-alanine (R03193, EC 6.3.2.8). Catalysed by UDP-N-acetylmuramate--alanine ligase: murC (KSS95_07725).
* UDP-N-acetylmuramoyl-L-alanine => UDP-N-acetylmuramoyl-L-alanyl-D-glutamate. ATP + UDP-N-acetylmuramoyl-L-alanine + D-Glutamate <=> ADP + Orthophosphate + UDP-N-acetylmuramoyl-L-alanyl-D-glutamate (R02783, EC 6.3.2.9). Catalysed by UDP-N-acetylmuramoylalanine--D-glutamate ligase: murD (KSS95_07710).
* UDP-N-acetylmuramoyl-L-alanyl-gamma-D-glutamyl-L-lysine + D-Alanyl-D-alanine => UDPMurNAc(oyl-L-Ala-D-gamma-Glu-L-Lys-D-Ala-D-Ala). ATP + UDP-N-acetylmuramoyl-L-alanyl-gamma-D-glutamyl-L-lysine + D-Alanyl-D-alanine <=> ADP + Orthophosphate + UDPMurNAc(oyl-L-Ala-D-gamma-Glu-L-Lys-D-Ala-D-Ala) (R04573, EC 6.3.2.10). Catalysed by UDP-N-acetylmuramoyl-tripeptide--D-alanyl-D-alanine ligase: KSS95_07700.
* UDPMurNAc(oyl-L-Ala-D-gamma-Glu-L-Lys-D-Ala-D-Ala) + di-trans,poly-cis-Undecaprenyl phosphate => MurAc(oyl-L-Ala-D-gamma-Glu-L-Lys-D-Ala-D-Ala)-diphospho-undecaprenol. UDPMurNAc(oyl-L-Ala-D-gamma-Glu-L-Lys-D-Ala-D-Ala) + di-trans,poly-cis-Undecaprenyl phosphate <=> UMP + MurAc(oyl-L-Ala-D-gamma-Glu-L-Lys-D-Ala-D-Ala)-diphospho-undecaprenol (R05629, EC 2.7.8.13). Catalysed by phospho-N-acetylmuramoyl-pentapeptide-transferase: mraY (KSS95_07705).
* MurAc(oyl-L-Ala-D-gamma-Glu-L-Lys-D-Ala-D-Ala)-diphospho-undecaprenol => Undecaprenyl-diphospho-N-acetylmuramoyl-(N-acetylglucosamine)-L-alanyl-gamma-D-glutamyl-L-lysyl-D-alanyl-D-alanine. MurAc(oyl-L-Ala-D-gamma-Glu-L-Lys-D-Ala-D-Ala)-diphospho-undecaprenol + UDP-N-acetyl-alpha-D-glucosamine <=> Undecaprenyl-diphospho-N-acetylmuramoyl-(N-acetylglucosamine)-L-alanyl-gamma-D-glutamyl-L-lysyl-D-alanyl-D-alanine + UDP (R05662, EC 2.4.1.227). Catalysed by UDP-N-acetylglucosamine--N-acetylmuramyl-(pentapeptide) pyrophosphoryl-undecaprenol N-acetylglucosamine transferase: murG (KSS95_07720).
* UDP-N-acetylmuramoyl-L-alanyl-D-glutamate => UDP-N-acetylmuramoyl-L-alanyl-gamma-D-glutamyl-meso-2,6-diaminopimelate. ATP + UDP-N-acetylmuramoyl-L-alanyl-D-glutamate + meso-2,6-Diaminoheptanedioate <=> ADP + Orthophosphate + UDP-N-acetylmuramoyl-L-alanyl-gamma-D-glutamyl-meso-2,6-diaminopimelate (R02788, EC 6.3.2.13). Catalysed by UDP-N-acetylmuramoyl-L-alanyl-D-glutamate--2,6-diaminopimelate ligase: KSS95_07695.
* UDP-N-acetylmuramoyl-L-alanyl-gamma-D-glutamyl-meso-2,6-diaminopimelate + D-Alanyl-D-alanine => UDP-N-acetylmuramoyl-L-alanyl-D-glutamyl-6-carboxy-L-lysyl-D-alanyl-D-alanine. ATP + UDP-N-acetylmuramoyl-L-alanyl-gamma-D-glutamyl-meso-2,6-diaminopimelate + D-Alanyl-D-alanine <=> ADP + Orthophosphate + UDP-N-acetylmuramoyl-L-alanyl-D-glutamyl-6-carboxy-L-lysyl-D-alanyl-D-alanine (R04617, EC 6.3.2.10). Catalysed by UDP-N-acetylmuramoyl-tripeptide--D-alanyl-D-alanine ligase: KSS95_07700.
* UDP-N-acetylmuramoyl-L-alanyl-D-glutamyl-6-carboxy-L-lysyl-D-alanyl-D-alanine + di-trans,poly-cis-Undecaprenyl phosphate => Undecaprenyl-diphospho-N-acetylmuramoyl-L-alanyl-D-glutamyl-meso-2,6-diaminopimeloyl-D-alanyl-D-alanine. UDP-N-acetylmuramoyl-L-alanyl-D-glutamyl-6-carboxy-L-lysyl-D-alanyl-D-alanine + di-trans,poly-cis-Undecaprenyl phosphate <=> UMP + Undecaprenyl-diphospho-N-acetylmuramoyl-L-alanyl-D-glutamyl-meso-2,6-diaminopimeloyl-D-alanyl-D-alanine (R05630, EC 2.7.8.13). Catalysed by phospho-N-acetylmuramoyl-pentapeptide-transferase: mraY.
* Undecaprenyl-diphospho-N-acetylmuramoyl-L-alanyl-D-glutamyl-meso-2,6-diaminopimeloyl-D-alanyl-D-alanine => Undecaprenyl-diphospho-N-acetylmuramoyl-(N-acetylglucosamine)-L-alanyl-D-glutamyl-meso-2,6-diaminopimeloyl-D-alanyl-D-alanine. Undecaprenyl-diphospho-N-acetylmuramoyl-L-alanyl-D-glutamyl-meso-2,6-diaminopimeloyl-D-alanyl-D-alanine + UDP-N-acetyl-alpha-D-glucosamine <=> Undecaprenyl-diphospho-N-acetylmuramoyl-(N-acetylglucosamine)-L-alanyl-D-glutamyl-meso-2,6-diaminopimeloyl-D-alanyl-D-alanine + UDP (R05032, EC 2.4.1.227). Catalysed by UDP-N-acetylglucosamine--N-acetylmuramyl-(pentapeptide) pyrophosphoryl-undecaprenol N-acetylglucosamine transferase: murG.
* UDP-N-acetyl-3-(1-carboxyvinyl)-D-glucosamine => UDP-N-acetylmuramate. UDP-N-acetylmuramate + NADP+ <=> UDP-N-acetyl-3-(1-carboxyvinyl)-D-glucosamine + NADPH + H+ (R03192, EC 1.3.1.98). Catalysed by UDP-N-acetylmuramate dehydrogenase: murB.
* D-Alanine <=> D-Alanyl-D-alanine. ATP + 2 D-Alanine <=> ADP + Orthophosphate + D-Alanyl-D-alanine (R01150, EC 6.3.2.4). Catalysed by D-alanine-D-alanine ligase: KSS95_07730.
* trans,trans-Farnesyl diphosphate => di-trans,poly-cis-Undecaprenyl diphosphate. trans,trans-Farnesyl diphosphate + 8 Isopentenyl diphosphate <=> di-trans,poly-cis-Undecaprenyl diphosphate + 8 Diphosphate (R06447, EC 2.5.1.31). Catalysed by undecaprenyl diphosphate synthase: uppS (KSS95_21825).
* di-trans,poly-cis-Undecaprenyl diphosphate => di-trans,poly-cis-Undecaprenyl phosphate. di-trans,poly-cis-Undecaprenyl diphosphate + H2O <=> di-trans,poly-cis-Undecaprenyl phosphate + Orthophosphate (R05627, EC 3.6.1.27). Catalysed by undecaprenyl-diphosphatase: KSS95_16590.

Other genes on the map:
* mtgA (KSS95_04490): monofunctional biosynthetic peptidoglycan transglycosylase [K03814; EC 2.4.99.28]
* KSS95_04615: penicillin-binding protein 1A [K05366; EC 2.4.99.28, 3.4.16.4]
* mrcB (KSS95_06695): penicillin-binding protein 1B [K05365; EC 2.4.99.28, 3.4.16.4]
* pbpC (KSS95_05975): peptidoglycan glycosyltransferase PbpC [K05367; EC 2.4.99.28]
* mrdA (KSS95_00045): penicillin-binding protein 2 [K05515; EC 3.4.16.4]
* mrdA (KSS95_16195): penicillin-binding protein 2 [K05515; EC 3.4.16.4]
* KSS95_20770: penicillin-binding protein 2 [K03587; EC 3.4.16.4]
* KSS95_07690: penicillin-binding protein 2 [K03587; EC 3.4.16.4]
* KSS95_00025: D-alanyl-D-alanine carboxypeptidase [K07258; EC 3.4.16.4]
* KSS95_20785: serine hydrolase [K07258; EC 3.4.16.4]
* dacB (KSS95_10840): D-alanyl-D-alanine carboxypeptidase/D-alanyl-D-alanine-endopeptidase [K07259; EC 3.4.16.4, 3.4.21.-]
